# Steroid degradation - Streptomyces alfalfae
KEGG pathway ssia00984
Organism: Streptomyces alfalfae (Prokaryotes > Bacteria > Actinomycetota > Streptomyces)
Derived from the reference map by orthology, which does not show that the pathway is active here.
Class: Metabolism > Xenobiotics biodegradation and metabolism

## Reactions
Cholesterol => Cholest-4-en-3-one. Cholesterol + Oxygen <=> Cholest-4-en-3-one + Hydrogen peroxide (R01459, EC 1.1.3.6). Catalysed by cholesterol oxidase: A7J05_05740, A7J05_14680.
Cholest-4-en-3-one => Delta4-Dafachronic acid. Cholest-4-en-3-one + 6 Reduced ferredoxin + 6 H+ + 3 Oxygen <=> Delta4-Dafachronic acid + 6 Oxidized ferredoxin + 4 H2O (R11357, EC 1.14.15.29). Catalysed by cholest-4-en-3-one 26-monooxygenase: A7J05_25220.
3-Hydroxy-9,10-secoandrosta-1,3,5(10)-triene-9,17-dione => 3,4-Dihydroxy-9,10-secoandrosta-1,3,5(10)-triene-9,17-dione. 3-Hydroxy-9,10-secoandrosta-1,3,5(10)-triene-9,17-dione + Reduced FMN + Oxygen <=> 3,4-Dihydroxy-9,10-secoandrosta-1,3,5(10)-triene-9,17-dione + FMN + H2O (R09819, EC 1.14.14.12). Catalysed by 3-hydroxy-9,10-secoandrosta-1,3,5(10)-triene-9,17-dione monooxygenase reductase component: A7J05_20175.
3-[(3aS,4S,7aS)-7a-Methyl-1,5-dioxo-octahydro-1H-inden-4-yl]propanoate => 3-[(3aS,4S,7aS)-7a-Methyl-1,5-dioxo-octahydro-1H-inden-4-yl]propanoyl-CoA. ATP + 3-[(3aS,4S,7aS)-7a-Methyl-1,5-dioxo-octahydro-1H-inden-4-yl]propanoate + CoA <=> AMP + Diphosphate + 3-[(3aS,4S,7aS)-7a-Methyl-1,5-dioxo-octahydro-1H-inden-4-yl]propanoyl-CoA (R10769, EC 6.2.1.41). Catalysed by HIP---CoA ligase: A7J05_20260.
3-[(3aS,4S,7aS)-7a-Methyl-1,5-dioxo-octahydro-1H-inden-4-yl]propanoyl-CoA <=> 3-[(3aS,4S,5R,7aS)-5-Hydroxy-7a-methyl-1-oxooctahydro-1H-inden-4-yl]propanoyl-CoA (R13475, EC 1.1.-.-). Catalysed by hydroxylacyl dehydrogenase: A7J05_05500.
3-[(3aS,4S,5R,7aS)-5-Hydroxy-7a-methyl-1-oxooctahydro-1H-inden-4-yl]propanoyl-CoA => (2E)-3-[(3aS,4S,5R,7aS)-5-Hydroxy-7a-methyl-1-oxooctahydro-1H-inden-4-yl]prop-2-enoyl-CoA. 3-[(3aS,4S,5R,7aS)-5-Hydroxy-7a-methyl-1-oxooctahydro-1H-inden-4-yl]propanoyl-CoA + Acceptor <=> (2E)-3-[(3aS,4S,5R,7aS)-5-Hydroxy-7a-methyl-1-oxooctahydro-1H-inden-4-yl]prop-2-enoyl-CoA + Reduced acceptor (R13476, EC 1.3.99.-). Catalysed by 5OH-HIP-CoA dehydrogenase: A7J05_20155.
(2E)-3-[(3aS,4S,5R,7aS)-5-Hydroxy-7a-methyl-1-oxooctahydro-1H-inden-4-yl]prop-2-enoyl-CoA => 3-[(3aS,4S,5R,7aS)-5-Hydroxy-7a-methyl-1-oxooctahydro-1H-inden-4-yl]-3-hydroxypropanoyl-CoA. (2E)-3-[(3aS,4S,5R,7aS)-5-Hydroxy-7a-methyl-1-oxooctahydro-1H-inden-4-yl]prop-2-enoyl-CoA + H2O <=> 3-[(3aS,4S,5R,7aS)-5-Hydroxy-7a-methyl-1-oxooctahydro-1H-inden-4-yl]-3-hydroxypropanoyl-CoA (R13477, EC 4.2.1.-). Catalysed by enoyl-CoA hydratase: A7J05_28475.
3-[(3aS,4S,5R,7aS)-5-Hydroxy-7a-methyl-1-oxooctahydro-1H-inden-4-yl]-3-hydroxypropanoyl-CoA <=> 3-[(3aS,4S,5R,7aS)-5-Hydroxy-7a-methyl-1-oxooctahydro-1H-inden-4-yl]-3-oxopropanoyl-CoA (R13478). Catalysed by 3-hydroxyl acyl-CoA dehydrogenase: A7J05_05455.
3-[(3aS,4S,5R,7aS)-5-Hydroxy-7a-methyl-1-oxooctahydro-1H-inden-4-yl]-3-oxopropanoyl-CoA => Acetyl-CoA + (3aS,4S,5R,7aS)-5-Hydroxy-7a-methyl-1-oxooctahydro-1H-indene-4-carboxyl-CoA. 3-[(3aS,4S,5R,7aS)-5-Hydroxy-7a-methyl-1-oxooctahydro-1H-inden-4-yl]-3-oxopropanoyl-CoA + CoA <=> (3aS,4S,5R,7aS)-5-Hydroxy-7a-methyl-1-oxooctahydro-1H-indene-4-carboxyl-CoA + Acetyl-CoA (R13479, EC 2.3.1.16). Catalysed by acetyl-CoA acyltransferase: A7J05_05490, A7J05_08885, A7J05_25225, A7J05_25330.
(3aS,4S,5R,7aS)-5-Hydroxy-7a-methyl-1-oxooctahydro-1H-indene-4-carboxyl-CoA <=> (7aS)-7a-Methyl-1,5-dioxo-2,3,5,6,7,7a-hexahydro-1H-indene-4-carboxyl-CoA (R13480). Catalysed by hydroxylacyl dehydrogenase: A7J05_05500; acyl-CoA dehydrogenase: A7J05_05480.
(7aS)-7a-Methyl-1,5-dioxo-2,3,5,6,7,7a-hexahydro-1H-indene-4-carboxyl-CoA => (3R)-2-(2-carboxyethyl)-3-methyl-6-oxocyclohex-1-ene-1-carboxyl-CoA. (7aS)-7a-Methyl-1,5-dioxo-2,3,5,6,7,7a-hexahydro-1H-indene-4-carboxyl-CoA + H2O <=> (3R)-2-(2-carboxyethyl)-3-methyl-6-oxocyclohex-1-ene-1-carboxyl-CoA (R13481, EC 4.1.-.-). Catalysed by HIEC-CoA hydrolase: A7J05_05465.
(3R)-2-(2-carboxyethyl)-3-methyl-6-oxocyclohex-1-ene-1-carboxyl-CoA => 9-Carboxy-6-methyl-3,7-dioxononanoyl-CoA. (3R)-2-(2-carboxyethyl)-3-methyl-6-oxocyclohex-1-ene-1-carboxyl-CoA + H2O <=> 9-Carboxy-6-methyl-3,7-dioxononanoyl-CoA (R13482, EC 4.1.-.-). Catalysed by COCHEA-CoA hydrolase alpha subunit: A7J05_05470; COCHEA-CoA hydrolase beta subunit: A7J05_05475.
9-Carboxy-6-methyl-3,7-dioxononanoyl-CoA => Acetyl-CoA + 7-Carboxy-4-methyl-5-oxoheptanoyl-CoA. 9-Carboxy-6-methyl-3,7-dioxononanoyl-CoA + CoA <=> 7-Carboxy-4-methyl-5-oxoheptanoyl-CoA + Acetyl-CoA (R13483, EC 2.3.1.16). Catalysed by acetyl-CoA acyltransferase: A7J05_05490, A7J05_08885, A7J05_25225, A7J05_25330.
7-Carboxy-4-methyl-5-oxoheptanoyl-CoA => (2E)-7-Carboxy-4-methyl-5-oxohept-2-enoyl-CoA. 7-Carboxy-4-methyl-5-oxoheptanoyl-CoA + Acceptor <=> (2E)-7-Carboxy-4-methyl-5-oxohept-2-enoyl-CoA + Reduced acceptor (R13484, EC 1.3.99.-). Catalysed by acyl-CoA dehydrogenase: A7J05_05505; acyl-CoA dehydrogenase: A7J05_05510.
Delta4-Dafachronic acid => (25S)-3-Oxocholest-4-en-26-oyl-CoA. ATP + Delta4-Dafachronic acid + CoA <=> AMP + Diphosphate + (25S)-3-Oxocholest-4-en-26-oyl-CoA (R10770, EC 6.2.1.42). Catalysed by 3-oxocholest-4-en-26-oate---CoA ligase: A7J05_03655.
(25S)-3-Oxocholest-4-en-26-oyl-CoA => 3-Oxocholest-4,24-dien-26-oyl-CoA. (25S)-3-Oxocholest-4-en-26-oyl-CoA + Acceptor <=> 3-Oxocholest-4,24-dien-26-oyl-CoA + Reduced acceptor (R13463, EC 1.3.99.-). Catalysed by 3-oxocholest-4-en-26-oyl-CoA dehydrogenase alpha subunit: A7J05_03750; 3-oxocholest-4-en-26-oyl-CoA dehydrogenase beta subunit: A7J05_17750.
(25R)-3-Oxocholest-4-en-26-oate => (25R)-3-Oxocholest-4-en-26-oyl-CoA. (25R)-3-Oxocholest-4-en-26-oate + ATP + CoA <=> (25R)-3-Oxocholest-4-en-26-oyl-CoA + AMP + Diphosphate (R13461, EC 6.2.1.42). Catalysed by 3-oxocholest-4-en-26-oate---CoA ligase: A7J05_03655.
(25R)-3-Oxocholest-4-en-26-oyl-CoA <=> (25S)-3-Oxocholest-4-en-26-oyl-CoA (R13462, EC 5.1.99.4). Catalysed by alpha-methylacyl-CoA racemase: A7J05_05285.
3,24-Dioxocholest-4-en-26-oyl-CoA => Propanoyl-CoA + 3-Oxochol-4-en-24-oyl-CoA. 3,24-Dioxocholest-4-en-26-oyl-CoA + CoA <=> 3-Oxochol-4-en-24-oyl-CoA + Propanoyl-CoA (R13467, EC 2.3.1.16). Catalysed by acetyl-CoA acyltransferase: A7J05_05490, A7J05_08885, A7J05_25225, A7J05_25330.
3-Oxochol-4,22-dien-24-oyl-CoA => (22S)-Hydroxy-3-oxochol-4-en-24-oyl-CoA. 3-Oxochol-4,22-dien-24-oyl-CoA + H2O <=> (22S)-Hydroxy-3-oxochol-4-en-24-oyl-CoA (R13469). Catalysed by 3-oxochol-4,22-dien-24-oyl-CoA hydratase (S-form): A7J05_25355.
(22S)-Hydroxy-3-oxochol-4-en-24-oyl-CoA => 3,22-Dioxochol-4-en-24-oyl-CoA. (22S)-Hydroxy-3-oxochol-4-en-24-oyl-CoA + NAD+ <=> 3,22-Dioxochol-4-en-24-oyl-CoA + NADH + H+ (R13470, EC 1.1.1.-). Catalysed by (22S)-hydroxy-3-oxochol-4-en-24-oyl-CoA dehydrogenase: A7J05_25365.
3,22-Dioxochol-4-en-24-oyl-CoA => Acetyl-CoA + 3-Oxopregnene-20-carboxyl-CoA. 3,22-Dioxochol-4-en-24-oyl-CoA + CoA <=> 3-Oxopregnene-20-carboxyl-CoA + Acetyl-CoA (R13471, EC 2.3.1.16). Catalysed by acetyl-CoA acyltransferase: A7J05_05490, A7J05_08885, A7J05_25225, A7J05_25330.
3-Oxo-4,17-pregnadiene-20-carboxyl-CoA => 17-Hydroxy-3-oxo-4-pregnene-20-carboxyl-CoA. 3-Oxo-4,17-pregnadiene-20-carboxyl-CoA + H2O <=> 17-Hydroxy-3-oxo-4-pregnene-20-carboxyl-CoA (R13473, EC 4.2.1.-). Catalysed by 3-oxo-4,17-pregnadiene-20-carboxyl-CoA hydratase alpha subunit: A7J05_18395; 3-oxo-4,17-pregnadiene-20-carboxyl-CoA hydratase beta subunit: A7J05_18400.
17-Hydroxy-3-oxo-4-pregnene-20-carboxyl-CoA => Propanoyl-CoA + Androstenedione. 17-Hydroxy-3-oxo-4-pregnene-20-carboxyl-CoA <=> Androstenedione + Propanoyl-CoA (R13474, EC 4.1.3.-). Catalysed by 17-hydroxy-3-oxo-4-pregnene-20-carboxyl-CoA lyase: A7J05_18405.
